# Cell wall organisation > cutin and suberin > cuticular lipid formation

Organism: Hordeum vulgare
Source: MapMan bin assignment (PLAZA 5.0)

Cell wall organisation > cutin and suberin > cuticular lipid formation > fatty acyl omega-hydroxylase (CYP86A) (3):
- Horvu_MOREX_3H01G522100
- Horvu_MOREX_2H01G587500
- Horvu_MOREX_6H01G381500

Cell wall organisation > cutin and suberin > cuticular lipid formation > fatty acyl in-chain hydroxylase (1):
- Horvu_MOREX_2H01G433200

Cell wall organisation > cutin and suberin > cuticular lipid formation > very-long-chain fatty acyl omega-hydroxylase (CYP86B) (1):
- Horvu_MOREX_1H01G269100

Cell wall organisation > cutin and suberin > cuticular lipid formation > omega-hydroxy fatty acyl dehydrogenase (2):
- Horvu_MOREX_3H01G234900
- Horvu_MOREX_5H01G326300

Cell wall organisation > cutin and suberin > cuticular lipid formation > monoacylglyceryl ester monomer biosynthesis (3):
Horvu_MOREX_1H01G465200 Horvu_MOREX_1H01G470500 Horvu_MOREX_3H01G522000

Cell wall organisation > cutin and suberin > cuticular lipid formation > acyl-reduction pathway (38):
- Horvu_MOREX_1H01G001300
- Horvu_MOREX_1H01G001700
- Horvu_MOREX_1H01G011300
- Horvu_MOREX_1H01G550000
- Horvu_MOREX_1H01G612600
- Horvu_MOREX_2H01G798400
- Horvu_MOREX_3H01G010400
- Horvu_MOREX_3H01G016200
- Horvu_MOREX_3H01G016500
- Horvu_MOREX_3H01G016600
- Horvu_MOREX_3H01G016700
- Horvu_MOREX_3H01G016800
- Horvu_MOREX_3H01G017400
- Horvu_MOREX_3H01G089200
- Horvu_MOREX_3H01G372100
- Horvu_MOREX_3H01G372300
- Horvu_MOREX_3H01G451500
- Horvu_MOREX_3H01G607200
- Horvu_MOREX_4H01G008000
- Horvu_MOREX_4H01G009100
- Horvu_MOREX_4H01G522700
- Horvu_MOREX_5H01G484700
- Horvu_MOREX_5H01G485400
- Horvu_MOREX_5H01G485700
- Horvu_MOREX_5H01G485900
- Horvu_MOREX_5H01G486000
- Horvu_MOREX_5H01G517200
- Horvu_MOREX_5H01G532000
- Horvu_MOREX_5H01G747300
- Horvu_MOREX_6H01G003200
- Horvu_MOREX_6H01G003600
- Horvu_MOREX_6H01G086200
- Horvu_MOREX_7H01G091800
- Horvu_MOREX_7H01G102900
- Horvu_MOREX_7H01G115100
- Horvu_MOREX_7H01G126200
- Horvu_MOREX_7H01G357200
- Horvu_MOREX_7H01G543800

Cell wall organisation > cutin and suberin > cuticular lipid formation > alkane-forming pathway (19):
- Horvu_MOREX_5H01G368900
- Horvu_MOREX_1H01G251200
- Horvu_MOREX_6H01G364300
- Horvu_MOREX_1H01G302800
- Horvu_MOREX_1H01G439700
- Horvu_MOREX_2H01G537900
- Horvu_MOREX_7H01G602100
- Horvu_MOREX_6H01G570400
- Horvu_MOREX_5H01G244000
- Horvu_MOREX_2H01G537700
- Horvu_MOREX_7H01G672600
- Horvu_MOREX_6H01G342300
- Horvu_MOREX_3H01G702400
- Horvu_MOREX_3H01G487300
- Horvu_MOREX_2H01G798500
- Horvu_MOREX_5H01G570100
- Horvu_MOREX_6H01G198600
- Horvu_MOREX_1H01G251100
- Horvu_MOREX_7H01G114500

Identifier: 21.9.1
Parent bin: Cell wall organisation > cutin and suberin
Child terms with annotated genes: Cell wall organisation > cutin and suberin > cuticular lipid formation > fatty acyl omega-hydroxylase (CYP86A) (3); Cell wall organisation > cutin and suberin > cuticular lipid formation > fatty acyl in-chain hydroxylase (1); Cell wall organisation > cutin and suberin > cuticular lipid formation > very-long-chain fatty acyl omega-hydroxylase (CYP86B) (1); Cell wall organisation > cutin and suberin > cuticular lipid formation > omega-hydroxy fatty acyl dehydrogenase (2); Cell wall organisation > cutin and suberin > cuticular lipid formation > monoacylglyceryl ester monomer biosynthesis (3); Cell wall organisation > cutin and suberin > cuticular lipid formation > acyl-reduction pathway (38); Cell wall organisation > cutin and suberin > cuticular lipid formation > alkane-forming pathway (19)
